L-isoleucine biosynthesis in Mucilaginibacter auburnensis

Class: Amino-acid biosynthesis. Proteins placed by automatic annotation (unreviewed entries).

Sub-pathway: 2-oxobutanoate from L-threonine
Step 1 of 1: threonine ammonia-lyase (EC 4.3.1.19). Genes: ilvA (CLV57_2781, A0A2H9VMU5)
  L-threonine = 2-oxobutanoate + NH4(+) [RHEA:22108]

Sub-pathway: L-isoleucine from 2-oxobutanoate
Step 1 of 4: acetolactate synthase (EC 2.2.1.6). Genes: CLV57_2789 (A0A2H9VMV2), CLV57_2790 (A0A2H9VMV7)
  2 pyruvate + H(+) = (2S)-2-acetolactate + CO2 [RHEA:25249]
Step 3 of 4: dihydroxy-acid dehydratase (EC 4.2.1.9). Genes: ilvD (CLV57_2791, A0A2H9VMV6)
  (2R,3R)-2,3-dihydroxy-3-methylpentanoate = (S)-3-methyl-2-oxopentanoate + H2O [RHEA:27694]
  (2R)-2,3-dihydroxy-3-methylbutanoate = 3-methyl-2-oxobutanoate + H2O [RHEA:24809]
Step 4 of 4: branched-chain-amino-acid transaminase (EC 2.6.1.42). Genes: CLV57_0843 (A0A2H9VSR2)
  L-valine + 2-oxoglutarate = 3-methyl-2-oxobutanoate + L-glutamate [RHEA:24813]
  L-isoleucine + 2-oxoglutarate = (S)-3-methyl-2-oxopentanoate + L-glutamate [RHEA:24801]
  L-leucine + 2-oxoglutarate = 4-methyl-2-oxopentanoate + L-glutamate [RHEA:18321]

Not placed at a step:
Other members. Genes: CLV57_2787 (A0A2H9VMU2)
